Organism: Campylobacter blaseri. Proteins placed by automatic annotation (unreviewed entries).

Other members. Genes: CQ405_01895 (A0A2P8R1Y4)

Pathway: S-adenosyl-L-methionine biosynthesis (amino-acid biosynthesis) in Campylobacter blaseri.
